EMBL GEMs Dictyoglomus thermophilum H 6 12 H 6 12 ATCC 35947: Nucleotide Metabolism
Organism: Dictyoglomus thermophilum H 6 12 H 6 12 ATCC 35947
3 reactions and 3 genes.
The model file names no subsystems; reactions are grouped by the subsystem or pathway that their identifiers have in BiGG, VMH, KEGG or MetaCyc, so a group may be only a fragment of its pathway.

- AMP + Inorganic triphosphate <=> ADP + Diphosphate in the cytosol. Adenylate kinase (Inorganic triphosphate) (EC 2.7.4.3), encoded by WP_012548242.1.
- ATP + Ammonium + UTP => ADP + CTP + 2 H+ + Phosphate in the cytosol. CTP synthase  NH3 (EC 6.3.4.2), encoded by WP_012547271.1.
- H+ + H2O + 5-Methylcytosine <=> Ammonium + Thymine in the cytosol. 5-Methylcytosine aminohydrolase (EC 3.5.4.1), encoded by WP_012548737.1.